Organism: Rattus norvegicus

Ligands in cell-cell communication lists:
1. Il10 (Interleukin-10): listed by ConnectomeDB2025; inferred from the human pair; PMID 10231374, 11485736, 11717514, 7759550, 8248239

Receptor: Il10ra